Fatty acid degradation - Gimesia maris
KEGG pathway gmr00071
Organism: Gimesia maris (Prokaryotes > Bacteria > Planctomycetota > Gimesia)
Derived from the reference map by orthology, which does not show that the pathway is active here.
Class: Metabolism > Lipid metabolism

Reactions:
* 3-Oxohexanoyl-CoA <=> Butanoyl-CoA + Acetyl-CoA. Acetyl-CoA + Butanoyl-CoA <=> CoA + 3-Oxohexanoyl-CoA (R01177, EC 2.3.1.9). Catalysed by acetyl-CoA C-acetyltransferase: thlA (GmarT_36830).
* Acetoacetyl-CoA <=> Acetyl-CoA. 2 Acetyl-CoA <=> CoA + Acetoacetyl-CoA (R00238, EC 2.3.1.9). Catalysed by acetyl-CoA C-acetyltransferase: thlA.
* Hexadecanoic acid <=> Palmitoyl-CoA. ATP + Hexadecanoic acid + CoA <=> AMP + Palmitoyl-CoA + Diphosphate (R01280, EC 6.2.1.3). Catalysed by long-chain-fatty-acid---CoA ligase: lcfB (GmarT_47690).
* Acyl-carrier protein + Long-chain fatty acid <=> Long-chain acyl-[acyl-carrier protein]. ATP + Long-chain fatty acid + Acyl-carrier protein <=> AMP + Diphosphate + Long-chain acyl-[acyl-carrier protein] (R01406, EC 6.2.1.20). Catalysed by acyl-[acyl-carrier-protein]-phospholipid O-acyltransferase / long-chain-fatty-acid--[acyl-carrier-protein] ligase: aas (GmarT_14370).
* Aldehyde <=> Fatty acid. Aldehyde + NAD+ + H2O <=> Fatty acid + NADH + H+ (R00631, EC 1.2.1.3). Catalysed by aldehyde dehydrogenase (NAD+): betB (GmarT_31470), feaB (GmarT_39270).

Modules complete in this genome:
* beta-Oxidation, acyl-CoA synthesis (M00086)
